Urea cycle in Rhizophagus irregularis DAOM 181602=DAOM 197198

Class: Nitrogen metabolism. Proteins placed by automatic annotation (unreviewed entries).

Sub-pathway: L-ornithine and urea from L-arginine
Step 1 of 1: arginase (EC 3.5.3.1). Genes: GLOIN_2v1526230 (U9TV61)
  L-arginine + H2O = urea + L-ornithine [RHEA:20569]
